A KEGG organism pathway
Organism: Monodelphis domestica (gray short-tailed opossum) (Eukaryotes > Animals > Mammals > Didelphimorphia)
Derived from the reference map by orthology, which does not show that the pathway is active here.

[Interactions and regulation (reference wiring, genes placed by orthology)]
  Key: -> activation, -| inhibition, => induced expression, =| repressed expression, --- binding, -+- dissociation, ..> indirect effect, -/- lost interaction, ... state change.
  VAMP2/VAMP3 -> the complex of SNAP23 + STX1A group (STX1A, STX2, STX3, STX1B, STX4)
  VAMP4/100016646 [VAMP4] -> the complex of SNAP23 + STX1A group
  VAMP4/100016646 [VAMP4] -> the complex of STX16 + STX6 + VTI1A/VTI1B
  YKT6 -> the complex of VTI1A/VTI1B + STX8 + STX7
  BET1L/BET1 -> the complex of SEC22B + GOSR2 + STX5
  SEC22B -> the complex of BNIP1 + USE1 + STX18

[Genes]
  STX1A (100029560): syntaxin 1A [K04560]
  STX2 (100028840): syntaxin 2 [K08486]
  STX3 (100028112): syntaxin 3 [K08486]
  STX1B (100019056): syntaxin 1B [K08486]
  STX4 (100019092): syntaxin 4 [K13502]
  STX11 (100026529): syntaxin 11 [K08487]
  STX7 (100031080): syntaxin 7 [K08488]
  STX16 (100027161): syntaxin 16 [K08489]
  STX5 (100012718): syntaxin 5 [K08490]
  STX17 (100011042): syntaxin 17 [K08491]
  STX18 (100013716): syntaxin 18 [K08492]
  VTI1A (100021495): vesicle transport through interaction with t-SNAREs 1A [K08493]
  VTI1B (100028351): vesicle transport through interaction with t-SNAREs 1B [K08493]
  GOSR1 (100015992): golgi SNAP receptor complex member 1 [K08495]
  GOSR2 (100024635): golgi SNAP receptor complex member 2 [K08496]
  BNIP1 (100026678): BCL2 interacting protein 1 [K08497]
  STX6 (100023105): syntaxin 6 [K08498]
  STX8 (100012627): syntaxin 8 [K08501]
  BET1L (100030774): Bet1 golgi vesicular membrane trafficking protein like [K08504]
  BET1 (100026630): Bet1 golgi vesicular membrane trafficking protein [K08504]
  USE1 (100015885): unconventional SNARE in the ER 1 [K08507]
  SNAP23 (100010135): synaptosome associated protein 23 [K08508]
  SNAP29 (100015406): synaptosome associated protein 29 [K08509]
  VAMP2 (100014393): vesicle associated membrane protein 2 [K13504]
  VAMP3 (100027121): vesicle associated membrane protein 3 [K13505]
  VAMP8 (100030044): vesicle associated membrane protein 8 [K08512]
  VAMP4 (100015270): vesicle associated membrane protein 4 [K08513]
  100016646: vesicle-associated membrane protein 4 [K08513]
  VAMP5 (100030032): vesicle associated membrane protein 5 [K08514]
  VAMP7 (100024404): vesicle associated membrane protein 7 [K08515]
  103104909: vesicle-associated membrane protein 712-like [K08515]
  YKT6 (100024499): YKT6 v-SNARE homolog (S. cerevisiae) [K08516]
  SEC22B (100011676): SEC22 homolog B, vesicle trafficking protein [K08517]

Name of this pathway: SNARE interactions in vesicular transport - Monodelphis domestica (gray short-tailed opossum)
KEGG pathway mdo04130
Class: Genetic Information Processing > Folding, sorting and degradation
